Pathway: Cyanoamino acid metabolism - Mycoplasmopsis bovirhinis
KEGG pathway mboh00460
Organism: Mycoplasmopsis bovirhinis (Prokaryotes > Bacteria > Mycoplasmatota > Mycoplasmopsis)
Derived from the reference map by orthology, which does not show that the pathway is active here.
Only part of this genome's gene assignments is listed here.
Class: Metabolism > Metabolism of other amino acids

[Reactions]
- L-Aspartate => L-Asparagine. ATP + L-Aspartate + Ammonia <=> AMP + Diphosphate + L-Asparagine (R00483, EC 6.3.1.1). Catalysed by aspartate--ammonia ligase: CO229_00400.
- Glycine <=> L-Serine. 5,10-Methylenetetrahydrofolate + Glycine + H2O <=> Tetrahydrofolate + L-Serine (R00945, EC 2.1.2.1). Catalysed by glycine hydroxymethyltransferase: glyA (CO229_02530).
